Organism: Lachnobacterium bovis. Proteins placed by automatic annotation (unreviewed entries).

Sub-pathway: biotin from 7,8-diaminononanoate
Step 2 of 2: biotin synthase (EC 2.8.1.6). Genes: bioB (SAMN02910429_01202, A0A1H9SF48)
  (4R,5S)-dethiobiotin + (sulfur carrier)-SH + 2 reduced [2Fe-2S]-[ferredoxin] + 2 S-adenosyl-L-methionine = (sulfur carrier)-H + biotin + 2 5'-deoxyadenosine + 2 L-methionine + 2 oxidized [2Fe-2S]-[ferredoxin] [RHEA:22060]

Pathway: biotin biosynthesis (cofactor biosynthesis) in Lachnobacterium bovis.
